RNF4
Organism: Homo sapiens
Modification: phosphorylation
Evidence: text mining, prediction, high-throughput screens or automatic expansion of pathway diagrams; not curated as such by hand; the effect may be indirect
Protein name: E3 ubiquitin-protein ligase RNF4

Proteins and sites reported downstream:
- CTNNB1: Ser45 [RLIMS-P; PMID 27653698]
- RIPK1: Ser166 [Sparser; PMID 34071450]